Organism: Alkalicoccobacillus gibsonii FJAT-10019, genome GCA_001719185.1 (Bacilli); 9 of 11 orthologous groups of one pathway present.

- ThiC, 4-amino-2-methyl-5-hydroxymethylpyrimidine (HMP) synthase ThiC (COG0422; EC 4.1.99.17): BGM20_19670 (AOL32660.1, 590 aa)
  5-amino-1-(5-phospho-beta-D-ribosyl)imidazole + S-adenosyl-L-methionine = 4-amino-2-methyl-5-(phosphooxymethyl)pyrimidine + CO + 5'-deoxyadenosine + formate + L-methionine + 3 H(+)
- ThiD, Hydroxymethylpyrimidine/phosphomethylpyrimidine kinase (COG0351; EC 2.7.1.49;EC 2.7.4.7): BGM20_00080 (AOL29106.1, 271 aa), BGM20_13260 (AOL31537.1, 271 aa)
  4-amino-5-hydroxymethyl-2-methylpyrimidine + ATP = 4-amino-2-methyl-5-(phosphooxymethyl)pyrimidine + ADP + H(+); 4-amino-2-methyl-5-(phosphooxymethyl)pyrimidine + ATP = 4-amino-2-methyl-5-(diphosphooxymethyl)pyrimidine + ADP
- ThiS, Sulfur carrier protein ThiS (COG2104): BGM20_00065 (AOL29103.1, 67 aa), BGM20_21145 (AOL32938.1, 67 aa)
- ThiE, Thiamine monophosphate synthase (COG0352; EC 2.5.1.3): BGM20_13400 (AOL31564.1, 222 aa), BGM20_21135 (AOL32936.1, 205 aa)
  (1) 2-[(2R,5Z)-2-carboxy-4-methylthiazol-5(2H)-ylidene]ethyl phosphate + 4-amino-2-methyl-5-(diphosphooxymethyl)pyrimidine + 2 H(+) = thiamine phosphate + CO2 + diphosphate. (2) 2-(2-carboxy-4-methylthiazol-5-yl)ethyl phosphate + 4-amino-2-methyl-5-(diphosphooxymethyl)pyrimidine + 2 H(+) = thiamine phosphate + CO2 + diphosphate. (3) 4-methyl-5-(2-phosphooxyethyl)-thiazole + 4-amino-2-methyl-5-(diphosphooxymethyl)pyrimidine + H(+) = thiamine phosphate + diphosphate
- ThiI, Adenylyl- and sulfurtransferase ThiI (COG0301; EC 2.8.1.4): BGM20_08750 (AOL30718.1, 401 aa)
  [ThiI sulfur-carrier protein]-S-sulfanyl-L-cysteine + a uridine in tRNA + 2 reduced [2Fe-2S]-[ferredoxin] + ATP + H(+) = [ThiI sulfur-carrier protein]-L-cysteine + a 4-thiouridine in tRNA + 2 oxidized [2Fe-2S]-[ferredoxin] + AMP + diphosphate
- ThiG, Thiazole synthase ThiGH, ThiG subunit (COG2022; EC 2.8.1.10): BGM20_00070 (AOL29104.1, 254 aa), BGM20_21150 (AOL32939.1, 254 aa)
  [ThiS sulfur-carrier protein]-C-terminal-Gly-aminoethanethioate + 2-iminoacetate + 1-deoxy-D-xylulose 5-phosphate = [ThiS sulfur-carrier protein]-C-terminal Gly-Gly + 2-[(2R,5Z)-2-carboxy-4-methylthiazol-5(2H)-ylidene]ethyl phosphate + 2 H2O + H(+)
- ThiL, Thiamine monophosphate kinase (COG0611; EC 2.7.4.16): BGM20_18075 (AOL32377.1, 325 aa)
  thiamine phosphate + ATP = thiamine diphosphate + ADP
- ThiM, Hydroxyethylthiazole kinase (COG2145; EC 2.7.1.50): BGM20_13405 (AOL31565.1, 272 aa)
  5-(2-hydroxyethyl)-4-methylthiazole + ATP = 4-methyl-5-(2-phosphooxyethyl)-thiazole + ADP + H(+)
- ThiN, Thiamine pyrophosphokinase (COG1564; EC 2.7.6.2): BGM20_02290 (AOL29524.1, 214 aa)
  thiamine + ATP = thiamine diphosphate + AMP + H(+)
Not found in this genome: ThiH (COG1060), ThiR (COG1992)

Pathway or system: Thiamine biosynthesis.
